PPP3R1: predicted functional interactions
Reactome functional interaction network. Organism: Homo sapiens.

- PPP3R1 has a predicted functional interaction (classifier score) with RCAN1 (0.97), RCAN2 (0.92), SLC9A1 (0.89).